Organism: Zea mays Ky21
Source: MaizeGDB_E2P2_Ky21 E2P2 pathway table (computationally predicted pathway/genome database)

Steps:
1. H2O + thiamine => H+ + 5-(2-hydroxyethyl)-4-methylthiazole + 4-amino-2-methyl-5-pyrimidinemethanol (EC 3.5.99.2)
   enzyme: aminopyrimidine aminohydrolase, encoded by Zm00031ab040140, Zm00031ab182040, Zm00031ab411840
2. ATP + 5-(2-hydroxyethyl)-4-methylthiazole => H+ + ADP + 4-methyl-5-(2-phosphooxyethyl)thiazole (EC 2.7.1.50)
   enzyme: hydroxyethylthiazole kinase, encoded by Zm00031ab354890
3. 4-methyl-5-(2-phosphooxyethyl)thiazole + 4-amino-2-methyl-5-(diphosphooxymethyl)pyrimidine + H+ => thiamine phosphate + diphosphate (EC 2.5.1.3)
   enzyme: thiamine phosphate synthase, encoded by Zm00031ab143620, Zm00031ab244430, Zm00031ab275890, Zm00031ab402510
4. thiamine phosphate + H2O => thiamine + phosphate (EC 3.1.3.100)
   enzyme: thiamine phosphate phosphatase, encoded by Zm00031ab167390
5. thiamine + ATP => H+ + thiamine diphosphate + AMP (EC 2.7.6.2)
   enzyme: thiamine diphosphokinase, encoded by Zm00031ab136320, Zm00031ab147440, Zm00031ab296600, Zm00031ab322430
6. ATP + 4-amino-2-methyl-5-pyrimidinemethanol => H+ + ADP + 4-amino-2-methyl-5-(phosphooxymethyl)pyrimidine (EC 2.7.1.49)
   no enzyme is linked to this step in the database
   follows step 1
7. 4-amino-2-methyl-5-(phosphooxymethyl)pyrimidine + ATP => 4-amino-2-methyl-5-(diphosphooxymethyl)pyrimidine + ADP (EC 2.7.4.7)
   no enzyme is linked to this step in the database

Genes (13): Zm00031ab040140, Zm00031ab182040, Zm00031ab411840, Zm00031ab354890, Zm00031ab143620, Zm00031ab244430, Zm00031ab275890, Zm00031ab402510, Zm00031ab167390, Zm00031ab136320, Zm00031ab147440, Zm00031ab296600, Zm00031ab322430

Pathway name: thiamine salvage IV (yeast)

Identifier: PWY-7356
Synonyms: thiamin salvage IV (yeast)
Pathway class: Thiamine Diphosphate Salvage
Evidence in the reference record: computational
